One subsystem of EMBL GEMs Brachyspira murdochii DSM 12563, a genome-scale metabolic model of Brachyspira murdochii DSM 12563: 4 reactions and 2 genes.
The model file names no subsystems; reactions are grouped by the subsystem or pathway that their identifiers have in BiGG, VMH, KEGG or MetaCyc, so a group may be only a fragment of its pathway.

1. Fatty acid biosynthesis (n-C14:1)
   Dodecanoyl-ACP (n-C12:0ACP) + 2 H+ + Malonyl-[acyl-carrier protein] + NADPH -> Acyl carrier protein + CO2 + H2O + NADP+ + Cis-tetradec-7-enoyl-[acyl-carrier protein] (n-C14:1)  (cytosol)

2. B-ketoacyl synthetase (octadecanoate), EC 2.3.1.41
   Acetyl-CoA + 23 H+ + 8 Malonyl-CoA + 16 NADPH -> 8 CO2 + 9 CoA + 7 H2O + 16 NADP+ + Octadecanoate (n-C18:0)  (cytosol)
   Genes: WP_013114131.1 and WP_013115069.1

3. B-ketoacyl synthetase (n-C18:1)
   Acetyl-CoA + 22 H+ + 8 Malonyl-CoA + 15 NADPH -> 8 CO2 + 9 CoA + 7 H2O + 15 NADP+ + Octadecenoate (n-C18:1)  (cytosol)
   Genes: WP_013114131.1 and WP_013115069.1

4. B-ketoacyl synthetase (n-C16:1)
   Acetyl-CoA + 19 H+ + 7 Malonyl-CoA + 13 NADPH -> 7 CO2 + 8 CoA + 6 H2O + Hexadecenoate (n-C16:1) + 13 NADP+  (cytosol)
   Genes: WP_013114131.1 and WP_013115069.1

Subsystem: Fatty acid synthesis